Carbohydrate-active enzymes of one genome, by CAZy family (locus or protein name [GenBank protein]).
Glycoside Hydrolases (GH) in 11 proteins; GlycosylTransferases (GT) in 21 proteins; Carbohydrate Esterases (CE) in 2 proteins; Carbohydrate-Binding Modules (CBM) in 4 proteins

GH1 (1): FH487_03340 (LacG) [QDA65657.1]
GH13 (1): FH487_06295 [QDA66182.1]
GH25 (1): FH487_11600 [QDA67157.1]
GH32 (1): FH487_04075 [QDA65790.1]
GH73 (4): FH487_08450 [QDA66589.1]; FH487_02835 [QDA65564.1]; FH487_01145 [QDA65251.1]; FH487_05010 [QDA65933.1]
GH170 (1): FH487_02795 [QDA65558.1]
GHnc (2): FH487_01650 [QDA65344.1]; FH487_03805 [QDA65740.1]
GT2 (4): FH487_01000 (PgaC) [QDA65225.1]; FH487_02510 [QDA65501.1]; FH487_09825 [QDA66838.1]; FH487_10145 [QDA66901.1]
GT4 (7): FH487_02075 [QDA65420.1]; FH487_11205 [QDA67088.1]; FH487_10570 [QDA66983.1]; FH487_02530 [QDA65505.1]; FH487_00480 [QDA65129.1]; FH487_01090 (GtfA) [QDA65240.1]; FH487_06505 (BshA) [QDA66221.1]
GT8 (1): FH487_01095 (GtfB) [QDA65241.1]
GT26 (1): FH487_10165 [QDA66905.1]
GT28 (2): FH487_08630 [QDA66617.1]; FH487_06695 [QDA66255.1]
GT51 (3): FH487_05185 [QDA65967.1]; FH487_04480 [QDA65862.1]; FH487_06545 [QDA66229.1]
GT119 (2): FH487_08140 [QDA66529.1]; FH487_03860 [QDA65750.1]
GTnc (1): FH487_01295 (fragment) [QDA67241.1]
CE4 (1): FH487_00990 (IcaB) [QDA65223.1]
CE9 (1): FH487_09845 (NagA) [QDA66842.1]
CBM50 (2): FH487_09540 [QDA66785.1]; FH487_06405 (EbpS) [QDA67266.1]
CBM50+CBM50 (1): FH487_10045 [QDA66882.1]
CBM50+CBM50+CBM50 (1): FH487_11210 (AaE) [QDA67089.1]

This is Staphylococcus epidermidis HD43.